Phosphonate and phosphinate metabolism - Serratia quinivorans
KEGG pathway squ00440
Organism: Serratia quinivorans (Prokaryotes > Bacteria > Enterobacteria > Serratia)
Projected from a reference pathway through KEGG orthologs, so not all of it need apply to this organism.
Only part of this genome's gene assignments is listed here.
Class: Metabolism > Metabolism of other amino acids

Natural products containing carbon-phosphorous bonds, so-called C-P compounds, are derivatives of phosphonate and phosphinate with substitution of alkyl group for hydrogen of phosphorus-hydrogen bonds. C-P compounds have been found in many organisms, but only protists and bacteria, mostly Actinobacteria, have biosynthetic capacity. A common reaction in the biosynthetic pathway is C-P bond forming reaction from phosphoenolpyruvate (PEP) to phosphonopyruvate (PnPy) catalyzed by PEP phosphomutase. 2-Aminoethylphosphonate (AEP) is the most abundant C-P compound in the natural world. AEP derivatives include phosphonoprotein, phosphonoglycan, and phosphonolipid. Other known C-P compounds are bioactive substances used in medicine (antibiotics) and agriculture (herbicide) such as fosfomycin, FR-33289, rhizocticin, and bialaphos.

Reactions
  Methylphosphonate => alpha-D-Ribose 1-methylphosphonate 5-triphosphate. ATP + Methylphosphonate <=> alpha-D-Ribose 1-methylphosphonate 5-triphosphate + Adenine (R10185, EC 2.7.8.37). Catalysed by alpha-D-ribose 1-methylphosphonate 5-triphosphate synthase subunit PhnL: phnL (E4343_14055); alpha-D-ribose 1-methylphosphonate 5-triphosphate synthase subunit PhnI: E4343_14040; alpha-D-ribose 1-methylphosphonate 5-triphosphate synthase subunit PhnH: phnH (E4343_14035); alpha-D-ribose 1-methylphosphonate 5-triphosphate synthase subunit PhnG: phnG (E4343_14030).
  alpha-D-Ribose 1-methylphosphonate 5-triphosphate => alpha-D-Ribose 1-methylphosphonate 5-phosphate. alpha-D-Ribose 1-methylphosphonate 5-triphosphate + H2O <=> alpha-D-Ribose 1-methylphosphonate 5-phosphate + Diphosphate (R10186, EC 3.6.1.63). Catalysed by alpha-D-ribose 1-methylphosphonate 5-triphosphate diphosphatase: phnM (E4343_14060).
  alpha-D-Ribose 1-methylphosphonate 5-phosphate => Methane + alpha-D-Ribose 1,2-cyclic phosphate 5-phosphate. alpha-D-Ribose 1-methylphosphonate 5-phosphate + S-Adenosyl-L-methionine + Reduced acceptor <=> alpha-D-Ribose 1,2-cyclic phosphate 5-phosphate + Methane + L-Methionine + 5'-Deoxyadenosine + Acceptor (R10204, EC 4.7.1.1). Catalysed by alpha-D-ribose 1-methylphosphonate 5-phosphate C-P lyase: E4343_14045.
  alpha-D-Ribose 1,2-cyclic phosphate 5-phosphate => D-Ribose 1,5-bisphosphate. alpha-D-Ribose 1,2-cyclic phosphate 5-phosphate + H2O <=> D-Ribose 1,5-bisphosphate (R10205, EC 3.1.4.55). Catalysed by phosphoribosyl 1,2-cyclic phosphate phosphodiesterase: phnP (E4343_14075).
